L-isoleucine biosynthesis in Ardenticatena maritima

Class: Amino-acid biosynthesis. Proteins placed by automatic annotation (unreviewed entries).

Sub-pathway: 2-oxobutanoate from pyruvate
Step 1 of 3: (R)-citramalate synthase (EC 2.3.3.21). Genes: leuA (ARMA_2600, A0A0N0RFT6)
  pyruvate + acetyl-CoA + H2O = (3R)-citramalate + CoA + H(+) [RHEA:19045]

Sub-pathway: L-isoleucine from 2-oxobutanoate
Step 1 of 4: acetolactate synthase (EC 2.2.1.6). Genes: ARMA_2592 (A0A0M8KB75), ARMA_2591 (A0A0M9UDM1)
  2 pyruvate + H(+) = (2S)-2-acetolactate + CO2 [RHEA:25249]
Step 2 of 4: ketol-acid reductoisomerase (NADP(+)) (EC 1.1.1.86); ketol-acid reductoisomerase [NAD(P)(+)] (EC 1.1.1.383). Genes: ilvC (ARMA_2593, A0A0M9UDN4)
  (2R)-2,3-dihydroxy-3-methylbutanoate + NADP(+) = (2S)-2-acetolactate + NADPH + H(+) [RHEA:22068]
  (2R,3R)-2,3-dihydroxy-3-methylpentanoate + NADP(+) = (S)-2-ethyl-2-hydroxy-3-oxobutanoate + NADPH + H(+) [RHEA:13493]
Step 3 of 4: dihydroxy-acid dehydratase (EC 4.2.1.9). Genes: ilvD (ARMA_0238, A0A0M8K7B7)
  (2R)-2,3-dihydroxy-3-methylbutanoate = 3-methyl-2-oxobutanoate + H2O [RHEA:24809]
  (2R,3R)-2,3-dihydroxy-3-methylpentanoate = (S)-3-methyl-2-oxopentanoate + H2O [RHEA:27694]
Step 4 of 4: branched-chain-amino-acid transaminase (EC 2.6.1.42). Genes: ilvE (ARMA_0237, A0A0M9UBG1)
  L-leucine + 2-oxoglutarate = 4-methyl-2-oxopentanoate + L-glutamate [RHEA:18321]
  L-valine + 2-oxoglutarate = 3-methyl-2-oxobutanoate + L-glutamate [RHEA:24813]
  L-isoleucine + 2-oxoglutarate = (S)-3-methyl-2-oxopentanoate + L-glutamate [RHEA:24801]
